MapMan bin: RNA processing > messenger ribonucleoparticle (mRNP) export > TREX/THO mRNP trafficking complex > THO subcomplex > component THOC6
Species: Cucumis sativus L.
Database: MapMan bin assignment (PLAZA 5.0)
Identifier: 16.10.1.1.5
Parent bin: RNA processing > messenger ribonucleoparticle (mRNP) export > TREX/THO mRNP trafficking complex > THO subcomplex

Genes assigned to this bin (1):
- CsaV3_1G040620
